# Amino acid metabolism > aspartate group amino acid biosynthesis > aspartate-derived amino acids > lysine > hydroxy-tetrahydrodihydrodipicolinate reductase

Organism: Chenopodium quinoa
Source: MapMan bin assignment (MapMan store resource 546)

Genes assigned to this bin (4):
aur62016240-ra, aur62028616-ra, aur62032340-ra, aur62032781-ra

Identifier: 4.2.2.3.2
Parent bin: Amino acid metabolism > aspartate group amino acid biosynthesis > aspartate-derived amino acids > lysine
